Target: CHRM4
Organism: Homo sapiens
Evidence: text mining, prediction, high-throughput screens or automatic expansion of pathway diagrams; not curated as such by hand
Identifier: P08173
Protein name: Muscarinic acetylcholine receptor M4

Text-mined or predicted regulation:
1. HR (Lysine-specific demethylase hairless) induces transcription of CHRM4 [ExTRI; PMID 9038202]
2. Transcription factors without a cited paper, each regulates transcription of CHRM4: EGR1 [PAZAR, ReMap, DoRothEA confidence B]; ESR1 [PAZAR, DoRothEA confidence D]; SREBF2, ZHX1 [ReMap, DoRothEA confidence D]